Cell wall organisation > sporopollenin > exine wall formation > exine patterning factor (NEF1)
Lotus japonicus, MapMan bin assignment (PLAZA 5.0)

Identifier: 21.8.3.2
Parent bin: Cell wall organisation > sporopollenin > exine wall formation

Genes assigned to this bin (1):
- Lj1g0002578
